# Virion - Hepatitis viruses - Penicillium digitatum
KEGG pathway pdp03272
Organism: Penicillium digitatum (Eukaryotes > Fungi > Ascomycetes > Eurotiomycetes)
Derived from the reference map by orthology, which does not show that the pathway is active here.
Class: Genetic Information Processing > Information processing in viruses

[Genes]
  PDIP_14000: PH signal transduction protein PalA, putative [K12200]
  PDIP_69310: SNF7 family protein [K12194]
  PDIP_37820: Vacuolar sorting protein SNF7 family protein, putative [K15053]
  PDIP_76010: Vacuolar sorting ATPase Vps4, putative [K12196]
  PDIP_24470: Endosomal sorting complex protein, putative [K12183]

[Compounds on the reference map, across all species]
Heparan sulfate
